UMP biosynthesis via salvage pathway in Antrostomus carolinensis

Class: Pyrimidine metabolism. Proteins placed by automatic annotation (unreviewed entries).

Sub-pathway: UMP from uridine
Step 1 of 1: uridine/cytidine kinase (EC 2.7.1.48). Genes: N321_06840 (A0A094LKB6)
  uridine + ATP = UMP + ADP + H(+) [RHEA:16825]
  cytidine + ATP = CMP + ADP + H(+) [RHEA:24674]

Sub-pathway: uracil from uridine (phosphorylase route)
Step 1 of 1: uridine phosphorylase (EC 2.4.2.3); pyrimidine-nucleoside phosphorylase (EC 2.4.2.2). Genes: N321_10259 (A0A094K429), N321_06178 (A0A094KM39)
  uridine + phosphate = alpha-D-ribose 1-phosphate + uracil [RHEA:24388]
